Sme2.5_00310.1_g00008.1 targets (part 2 of 3)
Solanum melongena, PlantRegMap

Method: promoter scan with the factor's binding motif, no further support

Genes with the motif in their promoter, continued:
Sme2.5_02192.1_g00008.1 Sme2.5_02192.1_g00009.1 Sme2.5_02194.1_g00005.1 Sme2.5_02198.1_g00008.1 Sme2.5_02200.1_g00001.1 Sme2.5_02208.1_g00002.1 Sme2.5_02209.1_g00005.1 Sme2.5_02210.1_g00007.1 Sme2.5_02214.1_g00002.1 Sme2.5_02223.1_g00004.1 Sme2.5_02225.1_g00002.1 Sme2.5_02233.1_g00011.1 Sme2.5_02237.1_g00002.1 Sme2.5_02237.1_g00003.1 Sme2.5_02240.1_g00003.1 Sme2.5_02243.1_g00009.1 Sme2.5_02248.1_g00002.1 Sme2.5_02257.1_g00003.1 Sme2.5_02265.1_g00007.1 Sme2.5_02267.1_g00001.1 Sme2.5_02267.1_g00002.1 Sme2.5_02271.1_g00006.1 Sme2.5_02273.1_g00001.1 Sme2.5_02273.1_g00009.1 Sme2.5_02275.1_g00004.1
Sme2.5_02276.1_g00004.1 Sme2.5_02276.1_g00005.1 Sme2.5_02283.1_g00002.1 Sme2.5_02284.1_g00014.1 Sme2.5_02290.1_g00002.1 Sme2.5_02290.1_g00003.1 Sme2.5_02298.1_g00009.1 Sme2.5_02301.1_g00006.1 Sme2.5_02305.1_g00010.1 Sme2.5_02308.1_g00008.1 Sme2.5_02310.1_g00001.1 Sme2.5_02311.1_g00005.1 Sme2.5_02315.1_g00005.1 Sme2.5_02316.1_g00003.1 Sme2.5_02318.1_g00005.1 Sme2.5_02318.1_g00006.1 Sme2.5_02319.1_g00008.1 Sme2.5_02319.1_g00009.1 Sme2.5_02322.1_g00001.1 Sme2.5_02330.1_g00004.1 Sme2.5_02333.1_g00001.1 Sme2.5_02333.1_g00002.1 Sme2.5_02336.1_g00003.1 Sme2.5_02341.1_g00007.1 Sme2.5_02342.1_g00007.1
Sme2.5_02344.1_g00007.1 Sme2.5_02346.1_g00003.1 Sme2.5_02349.1_g00004.1 Sme2.5_02352.1_g00001.1 Sme2.5_02358.1_g00008.1 Sme2.5_02362.1_g00001.1 Sme2.5_02362.1_g00003.1 Sme2.5_02366.1_g00002.1 Sme2.5_02368.1_g00005.1 Sme2.5_02377.1_g00010.1 Sme2.5_02378.1_g00006.1 Sme2.5_02379.1_g00004.1 Sme2.5_02387.1_g00004.1 Sme2.5_02391.1_g00003.1 Sme2.5_02393.1_g00004.1 Sme2.5_02394.1_g00003.1 Sme2.5_02394.1_g00004.1 Sme2.5_02398.1_g00009.1 Sme2.5_02398.1_g00011.1 Sme2.5_02402.1_g00004.1 Sme2.5_02409.1_g00001.1 Sme2.5_02415.1_g00001.1 Sme2.5_02421.1_g00003.1 Sme2.5_02424.1_g00001.1 Sme2.5_02433.1_g00003.1
Sme2.5_02437.1_g00011.1 Sme2.5_02439.1_g00004.1 Sme2.5_02441.1_g00006.1 Sme2.5_02445.1_g00007.1 Sme2.5_02450.1_g00002.1 Sme2.5_02450.1_g00003.1 Sme2.5_02451.1_g00006.1 Sme2.5_02455.1_g00001.1 Sme2.5_02456.1_g00010.1 Sme2.5_02463.1_g00004.1 Sme2.5_02463.1_g00005.1 Sme2.5_02469.1_g00009.1 Sme2.5_02470.1_g00007.1 Sme2.5_02471.1_g00007.1 Sme2.5_02474.1_g00001.1 Sme2.5_02477.1_g00002.1 Sme2.5_02478.1_g00003.1 Sme2.5_02481.1_g00008.1 Sme2.5_02487.1_g00001.1 Sme2.5_02489.1_g00002.1 Sme2.5_02489.1_g00004.1 Sme2.5_02499.1_g00003.1 Sme2.5_02506.1_g00004.1 Sme2.5_02511.1_g00007.1 Sme2.5_02513.1_g00005.1
Sme2.5_02517.1_g00009.1 Sme2.5_02517.1_g00010.1 Sme2.5_02522.1_g00004.1 Sme2.5_02524.1_g00006.1 Sme2.5_02533.1_g00003.1 Sme2.5_02533.1_g00004.1 Sme2.5_02533.1_g00012.1 Sme2.5_02536.1_g00012.1 Sme2.5_02554.1_g00004.1 Sme2.5_02554.1_g00005.1 Sme2.5_02561.1_g00008.1 Sme2.5_02561.1_g00009.1 Sme2.5_02563.1_g00007.1 Sme2.5_02567.1_g00007.1 Sme2.5_02573.1_g00004.1 Sme2.5_02578.1_g00001.1 Sme2.5_02582.1_g00008.1 Sme2.5_02589.1_g00003.1 Sme2.5_02592.1_g00007.1 Sme2.5_02609.1_g00005.1 Sme2.5_02622.1_g00003.1 Sme2.5_02625.1_g00002.1 Sme2.5_02626.1_g00002.1 Sme2.5_02627.1_g00001.1 Sme2.5_02630.1_g00009.1
Sme2.5_02642.1_g00006.1 Sme2.5_02642.1_g00007.1 Sme2.5_02649.1_g00002.1 Sme2.5_02650.1_g00003.1 Sme2.5_02657.1_g00003.1 Sme2.5_02661.1_g00006.1 Sme2.5_02663.1_g00002.1 Sme2.5_02663.1_g00006.1 Sme2.5_02663.1_g00007.1 Sme2.5_02674.1_g00001.1 Sme2.5_02680.1_g00002.1 Sme2.5_02689.1_g00005.1 Sme2.5_02691.1_g00007.1 Sme2.5_02693.1_g00002.1 Sme2.5_02695.1_g00001.1 Sme2.5_02700.1_g00005.1 Sme2.5_02708.1_g00010.1 Sme2.5_02709.1_g00009.1 Sme2.5_02713.1_g00007.1 Sme2.5_02713.1_g00008.1 Sme2.5_02720.1_g00003.1 Sme2.5_02720.1_g00005.1 Sme2.5_02722.1_g00009.1 Sme2.5_02724.1_g00004.1 Sme2.5_02726.1_g00007.1
Sme2.5_02729.1_g00004.1 Sme2.5_02730.1_g00003.1 Sme2.5_02734.1_g00001.1 Sme2.5_02734.1_g00002.1 Sme2.5_02734.1_g00006.1 Sme2.5_02735.1_g00006.1 Sme2.5_02741.1_g00004.1 Sme2.5_02745.1_g00006.1 Sme2.5_02752.1_g00003.1 Sme2.5_02752.1_g00004.1 Sme2.5_02754.1_g00010.1 Sme2.5_02754.1_g00012.1 Sme2.5_02754.1_g00013.1 Sme2.5_02758.1_g00010.1 Sme2.5_02758.1_g00011.1 Sme2.5_02761.1_g00001.1 Sme2.5_02762.1_g00002.1 Sme2.5_02762.1_g00003.1 Sme2.5_02771.1_g00009.1 Sme2.5_02780.1_g00003.1 Sme2.5_02782.1_g00011.1 Sme2.5_02788.1_g00003.1 Sme2.5_02807.1_g00001.1 Sme2.5_02809.1_g00008.1 Sme2.5_02810.1_g00005.1
Sme2.5_02817.1_g00006.1 Sme2.5_02818.1_g00011.1 Sme2.5_02818.1_g00012.1 Sme2.5_02825.1_g00008.1 Sme2.5_02830.1_g00001.1 Sme2.5_02831.1_g00001.1 Sme2.5_02837.1_g00010.1 Sme2.5_02837.1_g00011.1 Sme2.5_02845.1_g00009.1 Sme2.5_02845.1_g00011.1 Sme2.5_02845.1_g00012.1 Sme2.5_02845.1_g00013.1 Sme2.5_02845.1_g00014.1 Sme2.5_02845.1_g00016.1 Sme2.5_02852.1_g00005.1 Sme2.5_02852.1_g00007.1 Sme2.5_02855.1_g00001.1 Sme2.5_02873.1_g00003.1 Sme2.5_02874.1_g00002.1 Sme2.5_02876.1_g00004.1 Sme2.5_02876.1_g00008.1 Sme2.5_02883.1_g00002.1 Sme2.5_02884.1_g00004.1 Sme2.5_02889.1_g00010.1 Sme2.5_02903.1_g00003.1
Sme2.5_02922.1_g00006.1 Sme2.5_02925.1_g00004.1 Sme2.5_02926.1_g00003.1 Sme2.5_02934.1_g00001.1 Sme2.5_02936.1_g00002.1 Sme2.5_02948.1_g00001.1 Sme2.5_02948.1_g00002.1 Sme2.5_02948.1_g00009.1 Sme2.5_02951.1_g00007.1 Sme2.5_02952.1_g00005.1 Sme2.5_02956.1_g00009.1 Sme2.5_02960.1_g00002.1 Sme2.5_02960.1_g00012.1 Sme2.5_02974.1_g00005.1 Sme2.5_02980.1_g00004.1 Sme2.5_02980.1_g00006.1 Sme2.5_02984.1_g00001.1 Sme2.5_02986.1_g00006.1 Sme2.5_02991.1_g00001.1 Sme2.5_02995.1_g00001.1 Sme2.5_02995.1_g00004.1 Sme2.5_03010.1_g00004.1 Sme2.5_03011.1_g00002.1 Sme2.5_03014.1_g00015.1 Sme2.5_03018.1_g00002.1
Sme2.5_03022.1_g00002.1 Sme2.5_03024.1_g00002.1 Sme2.5_03037.1_g00001.1 Sme2.5_03037.1_g00006.1 Sme2.5_03049.1_g00001.1 Sme2.5_03053.1_g00006.1 Sme2.5_03053.1_g00007.1 Sme2.5_03055.1_g00008.1 Sme2.5_03058.1_g00004.1 Sme2.5_03071.1_g00007.1 Sme2.5_03071.1_g00008.1 Sme2.5_03071.1_g00009.1 Sme2.5_03071.1_g00010.1 Sme2.5_03071.1_g00011.1 Sme2.5_03077.1_g00005.1 Sme2.5_03080.1_g00003.1 Sme2.5_03087.1_g00002.1 Sme2.5_03092.1_g00002.1 Sme2.5_03094.1_g00002.1 Sme2.5_03100.1_g00001.1 Sme2.5_03109.1_g00001.1 Sme2.5_03118.1_g00010.1 Sme2.5_03121.1_g00002.1 Sme2.5_03121.1_g00005.1 Sme2.5_03122.1_g00008.1
Sme2.5_03133.1_g00002.1 Sme2.5_03134.1_g00001.1 Sme2.5_03136.1_g00002.1 Sme2.5_03136.1_g00003.1 Sme2.5_03136.1_g00007.1 Sme2.5_03140.1_g00007.1 Sme2.5_03141.1_g00013.1 Sme2.5_03145.1_g00002.1 Sme2.5_03147.1_g00002.1 Sme2.5_03157.1_g00004.1 Sme2.5_03157.1_g00005.1 Sme2.5_03157.1_g00006.1 Sme2.5_03157.1_g00007.1 Sme2.5_03157.1_g00008.1 Sme2.5_03157.1_g00009.1 Sme2.5_03157.1_g00010.1 Sme2.5_03167.1_g00002.1 Sme2.5_03169.1_g00002.1 Sme2.5_03170.1_g00004.1 Sme2.5_03178.1_g00002.1 Sme2.5_03182.1_g00004.1 Sme2.5_03186.1_g00002.1 Sme2.5_03190.1_g00004.1 Sme2.5_03191.1_g00002.1 Sme2.5_03191.1_g00003.1
Sme2.5_03197.1_g00007.1 Sme2.5_03198.1_g00005.1 Sme2.5_03209.1_g00007.1 Sme2.5_03213.1_g00009.1 Sme2.5_03215.1_g00002.1 Sme2.5_03220.1_g00004.1 Sme2.5_03220.1_g00005.1 Sme2.5_03222.1_g00001.1 Sme2.5_03222.1_g00002.1 Sme2.5_03226.1_g00007.1 Sme2.5_03228.1_g00003.1 Sme2.5_03229.1_g00003.1 Sme2.5_03230.1_g00005.1 Sme2.5_03239.1_g00006.1 Sme2.5_03242.1_g00004.1 Sme2.5_03245.1_g00002.1 Sme2.5_03248.1_g00003.1 Sme2.5_03249.1_g00004.1 Sme2.5_03265.1_g00003.1 Sme2.5_03274.1_g00006.1 Sme2.5_03282.1_g00004.1 Sme2.5_03289.1_g00001.1 Sme2.5_03292.1_g00003.1 Sme2.5_03297.1_g00004.1 Sme2.5_03297.1_g00005.1
Sme2.5_03298.1_g00003.1 Sme2.5_03299.1_g00005.1 Sme2.5_03301.1_g00001.1 Sme2.5_03309.1_g00002.1 Sme2.5_03311.1_g00002.1 Sme2.5_03314.1_g00014.1 Sme2.5_03325.1_g00003.1 Sme2.5_03325.1_g00004.1 Sme2.5_03329.1_g00006.1 Sme2.5_03340.1_g00003.1 Sme2.5_03346.1_g00002.1 Sme2.5_03350.1_g00006.1 Sme2.5_03351.1_g00005.1 Sme2.5_03357.1_g00003.1 Sme2.5_03361.1_g00004.1 Sme2.5_03368.1_g00004.1 Sme2.5_03376.1_g00002.1 Sme2.5_03380.1_g00008.1 Sme2.5_03381.1_g00003.1 Sme2.5_03383.1_g00004.1 Sme2.5_03383.1_g00006.1 Sme2.5_03396.1_g00002.1 Sme2.5_03401.1_g00001.1 Sme2.5_03407.1_g00006.1 Sme2.5_03408.1_g00004.1
Sme2.5_03411.1_g00004.1 Sme2.5_03411.1_g00007.1 Sme2.5_03412.1_g00002.1 Sme2.5_03412.1_g00003.1 Sme2.5_03412.1_g00007.1 Sme2.5_03417.1_g00003.1 Sme2.5_03424.1_g00006.1 Sme2.5_03424.1_g00007.1 Sme2.5_03425.1_g00007.1 Sme2.5_03432.1_g00008.1 Sme2.5_03436.1_g00008.1 Sme2.5_03449.1_g00006.1 Sme2.5_03463.1_g00004.1 Sme2.5_03463.1_g00012.1 Sme2.5_03463.1_g00013.1 Sme2.5_03474.1_g00004.1 Sme2.5_03475.1_g00007.1 Sme2.5_03476.1_g00005.1 Sme2.5_03480.1_g00002.1 Sme2.5_03480.1_g00003.1 Sme2.5_03483.1_g00005.1 Sme2.5_03491.1_g00008.1 Sme2.5_03493.1_g00003.1 Sme2.5_03493.1_g00006.1 Sme2.5_03504.1_g00001.1
Sme2.5_03505.1_g00002.1 Sme2.5_03510.1_g00001.1 Sme2.5_03517.1_g00007.1 Sme2.5_03528.1_g00004.1 Sme2.5_03529.1_g00011.1 Sme2.5_03529.1_g00012.1 Sme2.5_03531.1_g00007.1 Sme2.5_03534.1_g00008.1 Sme2.5_03552.1_g00001.1 Sme2.5_03553.1_g00006.1 Sme2.5_03554.1_g00001.1 Sme2.5_03557.1_g00001.1 Sme2.5_03559.1_g00003.1 Sme2.5_03561.1_g00001.1 Sme2.5_03561.1_g00005.1 Sme2.5_03576.1_g00007.1 Sme2.5_03584.1_g00005.1 Sme2.5_03587.1_g00002.1 Sme2.5_03592.1_g00006.1 Sme2.5_03603.1_g00007.1 Sme2.5_03609.1_g00002.1 Sme2.5_03615.1_g00005.1 Sme2.5_03635.1_g00006.1 Sme2.5_03638.1_g00008.1 Sme2.5_03645.1_g00002.1
Sme2.5_03645.1_g00005.1 Sme2.5_03648.1_g00005.1 Sme2.5_03653.1_g00001.1 Sme2.5_03671.1_g00001.1 Sme2.5_03671.1_g00002.1 Sme2.5_03671.1_g00009.1 Sme2.5_03678.1_g00014.1 Sme2.5_03678.1_g00015.1 Sme2.5_03678.1_g00016.1 Sme2.5_03686.1_g00006.1 Sme2.5_03689.1_g00003.1 Sme2.5_03689.1_g00006.1 Sme2.5_03694.1_g00005.1 Sme2.5_03699.1_g00003.1 Sme2.5_03706.1_g00010.1 Sme2.5_03707.1_g00008.1 Sme2.5_03712.1_g00004.1 Sme2.5_03716.1_g00003.1 Sme2.5_03719.1_g00001.1 Sme2.5_03727.1_g00003.1 Sme2.5_03727.1_g00004.1 Sme2.5_03730.1_g00004.1 Sme2.5_03743.1_g00002.1 Sme2.5_03746.1_g00006.1 Sme2.5_03753.1_g00007.1
Sme2.5_03768.1_g00005.1 Sme2.5_03768.1_g00006.1 Sme2.5_03768.1_g00009.1 Sme2.5_03788.1_g00004.1 Sme2.5_03792.1_g00003.1 Sme2.5_03798.1_g00002.1 Sme2.5_03802.1_g00005.1 Sme2.5_03807.1_g00004.1 Sme2.5_03807.1_g00005.1 Sme2.5_03816.1_g00005.1 Sme2.5_03817.1_g00007.1 Sme2.5_03819.1_g00002.1 Sme2.5_03825.1_g00001.1 Sme2.5_03827.1_g00002.1 Sme2.5_03838.1_g00004.1 Sme2.5_03842.1_g00004.1 Sme2.5_03842.1_g00005.1 Sme2.5_03856.1_g00003.1 Sme2.5_03859.1_g00005.1 Sme2.5_03863.1_g00004.1 Sme2.5_03864.1_g00001.1 Sme2.5_03864.1_g00007.1 Sme2.5_03877.1_g00007.1 Sme2.5_03880.1_g00007.1 Sme2.5_03884.1_g00001.1
Sme2.5_03884.1_g00003.1 Sme2.5_03894.1_g00005.1 Sme2.5_03899.1_g00003.1 Sme2.5_03920.1_g00002.1 Sme2.5_03931.1_g00004.1 Sme2.5_03935.1_g00004.1 Sme2.5_03940.1_g00009.1 Sme2.5_03945.1_g00002.1 Sme2.5_03955.1_g00001.1 Sme2.5_03955.1_g00002.1 Sme2.5_03955.1_g00003.1 Sme2.5_03960.1_g00003.1 Sme2.5_03962.1_g00010.1 Sme2.5_03967.1_g00005.1 Sme2.5_03976.1_g00002.1 Sme2.5_03979.1_g00005.1 Sme2.5_03992.1_g00005.1 Sme2.5_03995.1_g00001.1 Sme2.5_03996.1_g00001.1 Sme2.5_03996.1_g00003.1 Sme2.5_03996.1_g00006.1 Sme2.5_03997.1_g00001.1 Sme2.5_03997.1_g00005.1 Sme2.5_04002.1_g00002.1 Sme2.5_04011.1_g00001.1
Sme2.5_04014.1_g00001.1 Sme2.5_04017.1_g00013.1 Sme2.5_04032.1_g00007.1 Sme2.5_04033.1_g00001.1 Sme2.5_04043.1_g00003.1 Sme2.5_04047.1_g00002.1 Sme2.5_04047.1_g00003.1 Sme2.5_04052.1_g00007.1 Sme2.5_04054.1_g00007.1 Sme2.5_04060.1_g00005.1 Sme2.5_04062.1_g00002.1 Sme2.5_04063.1_g00004.1 Sme2.5_04068.1_g00003.1 Sme2.5_04069.1_g00008.1 Sme2.5_04074.1_g00001.1 Sme2.5_04080.1_g00003.1 Sme2.5_04081.1_g00001.1 Sme2.5_04081.1_g00002.1 Sme2.5_04084.1_g00001.1 Sme2.5_04084.1_g00004.1 Sme2.5_04084.1_g00005.1 Sme2.5_04091.1_g00001.1 Sme2.5_04099.1_g00003.1 Sme2.5_04100.1_g00010.1 Sme2.5_04103.1_g00003.1
Sme2.5_04104.1_g00005.1 Sme2.5_04107.1_g00006.1 Sme2.5_04116.1_g00001.1 Sme2.5_04120.1_g00002.1 Sme2.5_04125.1_g00001.1 Sme2.5_04131.1_g00003.1 Sme2.5_04133.1_g00002.1 Sme2.5_04147.1_g00010.1 Sme2.5_04148.1_g00002.1 Sme2.5_04169.1_g00005.1 Sme2.5_04185.1_g00004.1 Sme2.5_04195.1_g00005.1 Sme2.5_04204.1_g00007.1 Sme2.5_04211.1_g00002.1 Sme2.5_04214.1_g00004.1 Sme2.5_04219.1_g00003.1 Sme2.5_04225.1_g00005.1 Sme2.5_04234.1_g00001.1 Sme2.5_04240.1_g00004.1 Sme2.5_04243.1_g00003.1 Sme2.5_04245.1_g00001.1 Sme2.5_04256.1_g00002.1 Sme2.5_04263.1_g00006.1 Sme2.5_04265.1_g00003.1 Sme2.5_04287.1_g00006.1
Sme2.5_04291.1_g00007.1 Sme2.5_04292.1_g00005.1 Sme2.5_04301.1_g00003.1 Sme2.5_04309.1_g00003.1 Sme2.5_04310.1_g00002.1 Sme2.5_04310.1_g00006.1 Sme2.5_04312.1_g00005.1 Sme2.5_04313.1_g00003.1 Sme2.5_04318.1_g00003.1 Sme2.5_04320.1_g00004.1 Sme2.5_04323.1_g00005.1 Sme2.5_04332.1_g00005.1 Sme2.5_04333.1_g00006.1 Sme2.5_04339.1_g00003.1 Sme2.5_04346.1_g00006.1 Sme2.5_04359.1_g00005.1 Sme2.5_04368.1_g00004.1 Sme2.5_04370.1_g00002.1 Sme2.5_04370.1_g00004.1 Sme2.5_04375.1_g00005.1 Sme2.5_04375.1_g00009.1 Sme2.5_04393.1_g00002.1 Sme2.5_04395.1_g00002.1 Sme2.5_04396.1_g00004.1 Sme2.5_04405.1_g00001.1
Sme2.5_04409.1_g00002.1 Sme2.5_04413.1_g00001.1 Sme2.5_04418.1_g00002.1 Sme2.5_04423.1_g00003.1 Sme2.5_04442.1_g00006.1 Sme2.5_04450.1_g00001.1 Sme2.5_04454.1_g00002.1 Sme2.5_04455.1_g00003.1 Sme2.5_04457.1_g00002.1 Sme2.5_04472.1_g00003.1 Sme2.5_04477.1_g00007.1 Sme2.5_04484.1_g00001.1 Sme2.5_04490.1_g00002.1 Sme2.5_04508.1_g00006.1 Sme2.5_04515.1_g00001.1 Sme2.5_04515.1_g00002.1 Sme2.5_04532.1_g00003.1 Sme2.5_04542.1_g00003.1 Sme2.5_04543.1_g00002.1 Sme2.5_04546.1_g00003.1 Sme2.5_04552.1_g00003.1 Sme2.5_04552.1_g00004.1 Sme2.5_04567.1_g00001.1 Sme2.5_04579.1_g00001.1 Sme2.5_04583.1_g00010.1
Sme2.5_04599.1_g00004.1 Sme2.5_04614.1_g00003.1 Sme2.5_04615.1_g00004.1 Sme2.5_04620.1_g00006.1 Sme2.5_04627.1_g00001.1 Sme2.5_04630.1_g00005.1 Sme2.5_04648.1_g00001.1 Sme2.5_04652.1_g00001.1 Sme2.5_04655.1_g00005.1 Sme2.5_04655.1_g00006.1 Sme2.5_04707.1_g00003.1 Sme2.5_04707.1_g00004.1 Sme2.5_04719.1_g00002.1 Sme2.5_04719.1_g00003.1 Sme2.5_04724.1_g00001.1 Sme2.5_04730.1_g00005.1 Sme2.5_04734.1_g00003.1 Sme2.5_04735.1_g00002.1 Sme2.5_04736.1_g00002.1 Sme2.5_04736.1_g00003.1 Sme2.5_04737.1_g00005.1 Sme2.5_04750.1_g00003.1 Sme2.5_04757.1_g00002.1 Sme2.5_04759.1_g00002.1 Sme2.5_04759.1_g00005.1
Sme2.5_04759.1_g00007.1 Sme2.5_04759.1_g00009.1 Sme2.5_04759.1_g00011.1 Sme2.5_04759.1_g00012.1 Sme2.5_04764.1_g00002.1 Sme2.5_04768.1_g00003.1 Sme2.5_04769.1_g00003.1 Sme2.5_04774.1_g00001.1 Sme2.5_04779.1_g00003.1 Sme2.5_04781.1_g00002.1 Sme2.5_04782.1_g00001.1 Sme2.5_04796.1_g00005.1 Sme2.5_04799.1_g00003.1 Sme2.5_04806.1_g00004.1 Sme2.5_04815.1_g00005.1 Sme2.5_04823.1_g00002.1 Sme2.5_04830.1_g00005.1 Sme2.5_04832.1_g00006.1 Sme2.5_04833.1_g00002.1 Sme2.5_04857.1_g00007.1 Sme2.5_04862.1_g00006.1 Sme2.5_04898.1_g00003.1 Sme2.5_04909.1_g00002.1 Sme2.5_04912.1_g00007.1 Sme2.5_04914.1_g00008.1
Sme2.5_04919.1_g00004.1 Sme2.5_04919.1_g00005.1 Sme2.5_04919.1_g00006.1 Sme2.5_04928.1_g00001.1 Sme2.5_04936.1_g00001.1 Sme2.5_04941.1_g00002.1 Sme2.5_04942.1_g00002.1 Sme2.5_04943.1_g00001.1 Sme2.5_04955.1_g00004.1 Sme2.5_04958.1_g00003.1 Sme2.5_04974.1_g00002.1 Sme2.5_04980.1_g00002.1 Sme2.5_04982.1_g00002.1 Sme2.5_05008.1_g00006.1 Sme2.5_05019.1_g00001.1 Sme2.5_05023.1_g00001.1 Sme2.5_05023.1_g00002.1 Sme2.5_05023.1_g00003.1 Sme2.5_05023.1_g00004.1 Sme2.5_05027.1_g00002.1 Sme2.5_05032.1_g00001.1 Sme2.5_05038.1_g00004.1 Sme2.5_05043.1_g00004.1 Sme2.5_05047.1_g00002.1 Sme2.5_05052.1_g00001.1
Sme2.5_05058.1_g00002.1 Sme2.5_05075.1_g00002.1 Sme2.5_05080.1_g00005.1 Sme2.5_05084.1_g00002.1 Sme2.5_05090.1_g00001.1 Sme2.5_05092.1_g00004.1 Sme2.5_05095.1_g00002.1 Sme2.5_05095.1_g00003.1 Sme2.5_05095.1_g00004.1 Sme2.5_05103.1_g00004.1 Sme2.5_05104.1_g00001.1 Sme2.5_05105.1_g00008.1 Sme2.5_05111.1_g00004.1 Sme2.5_05119.1_g00006.1 Sme2.5_05129.1_g00003.1 Sme2.5_05144.1_g00004.1 Sme2.5_05151.1_g00005.1 Sme2.5_05159.1_g00004.1 Sme2.5_05174.1_g00004.1 Sme2.5_05178.1_g00003.1 Sme2.5_05184.1_g00001.1 Sme2.5_05185.1_g00003.1 Sme2.5_05185.1_g00004.1 Sme2.5_05193.1_g00002.1 Sme2.5_05198.1_g00003.1
Sme2.5_05199.1_g00002.1 Sme2.5_05199.1_g00004.1 Sme2.5_05207.1_g00003.1 Sme2.5_05207.1_g00004.1 Sme2.5_05210.1_g00002.1 Sme2.5_05211.1_g00004.1 Sme2.5_05214.1_g00003.1 Sme2.5_05216.1_g00001.1 Sme2.5_05218.1_g00003.1 Sme2.5_05238.1_g00002.1 Sme2.5_05238.1_g00003.1 Sme2.5_05247.1_g00010.1 Sme2.5_05252.1_g00002.1 Sme2.5_05262.1_g00002.1 Sme2.5_05262.1_g00005.1 Sme2.5_05262.1_g00006.1 Sme2.5_05264.1_g00002.1 Sme2.5_05267.1_g00007.1 Sme2.5_05271.1_g00003.1 Sme2.5_05272.1_g00002.1 Sme2.5_05274.1_g00003.1 Sme2.5_05276.1_g00005.1 Sme2.5_05281.1_g00003.1 Sme2.5_05293.1_g00002.1 Sme2.5_05296.1_g00003.1
Sme2.5_05299.1_g00002.1 Sme2.5_05308.1_g00002.1 Sme2.5_05317.1_g00005.1 Sme2.5_05323.1_g00001.1 Sme2.5_05333.1_g00001.1 Sme2.5_05333.1_g00004.1 Sme2.5_05345.1_g00004.1 Sme2.5_05347.1_g00005.1 Sme2.5_05359.1_g00002.1 Sme2.5_05368.1_g00004.1 Sme2.5_05376.1_g00002.1 Sme2.5_05376.1_g00010.1 Sme2.5_05406.1_g00003.1 Sme2.5_05410.1_g00007.1 Sme2.5_05416.1_g00002.1 Sme2.5_05419.1_g00001.1 Sme2.5_05423.1_g00004.1 Sme2.5_05428.1_g00008.1 Sme2.5_05444.1_g00003.1 Sme2.5_05444.1_g00005.1 Sme2.5_05444.1_g00006.1 Sme2.5_05444.1_g00007.1 Sme2.5_05449.1_g00001.1 Sme2.5_05451.1_g00003.1 Sme2.5_05452.1_g00012.1
Sme2.5_05452.1_g00013.1 Sme2.5_05467.1_g00003.1 Sme2.5_05470.1_g00005.1 Sme2.5_05482.1_g00002.1 Sme2.5_05494.1_g00005.1 Sme2.5_05501.1_g00002.1 Sme2.5_05502.1_g00006.1 Sme2.5_05518.1_g00004.1 Sme2.5_05551.1_g00006.1 Sme2.5_05552.1_g00003.1 Sme2.5_05555.1_g00004.1 Sme2.5_05560.1_g00005.1 Sme2.5_05566.1_g00005.1 Sme2.5_05566.1_g00010.1 Sme2.5_05569.1_g00003.1 Sme2.5_05572.1_g00002.1 Sme2.5_05577.1_g00001.1 Sme2.5_05581.1_g00001.1 Sme2.5_05592.1_g00001.1 Sme2.5_05592.1_g00003.1 Sme2.5_05592.1_g00004.1 Sme2.5_05592.1_g00005.1 Sme2.5_05592.1_g00006.1 Sme2.5_05593.1_g00001.1 Sme2.5_05594.1_g00002.1
Sme2.5_05594.1_g00003.1 Sme2.5_05609.1_g00001.1 Sme2.5_05609.1_g00002.1 Sme2.5_05609.1_g00003.1 Sme2.5_05614.1_g00001.1 Sme2.5_05618.1_g00001.1 Sme2.5_05619.1_g00004.1 Sme2.5_05626.1_g00004.1 Sme2.5_05628.1_g00003.1 Sme2.5_05640.1_g00003.1 Sme2.5_05651.1_g00002.1 Sme2.5_05651.1_g00003.1 Sme2.5_05661.1_g00002.1 Sme2.5_05676.1_g00003.1 Sme2.5_05678.1_g00001.1 Sme2.5_05680.1_g00001.1 Sme2.5_05683.1_g00001.1 Sme2.5_05694.1_g00001.1 Sme2.5_05704.1_g00001.1 Sme2.5_05730.1_g00002.1 Sme2.5_05733.1_g00005.1 Sme2.5_05733.1_g00006.1 Sme2.5_05733.1_g00007.1 Sme2.5_05742.1_g00001.1 Sme2.5_05753.1_g00001.1
Sme2.5_05753.1_g00004.1 Sme2.5_05754.1_g00008.1 Sme2.5_05785.1_g00003.1 Sme2.5_05785.1_g00007.1 Sme2.5_05794.1_g00002.1 Sme2.5_05807.1_g00002.1 Sme2.5_05807.1_g00004.1 Sme2.5_05808.1_g00002.1 Sme2.5_05823.1_g00001.1 Sme2.5_05824.1_g00006.1 Sme2.5_05834.1_g00001.1 Sme2.5_05838.1_g00004.1 Sme2.5_05841.1_g00001.1 Sme2.5_05845.1_g00005.1 Sme2.5_05858.1_g00003.1 Sme2.5_05861.1_g00001.1 Sme2.5_05894.1_g00001.1 Sme2.5_05896.1_g00007.1 Sme2.5_05899.1_g00003.1 Sme2.5_05903.1_g00003.1 Sme2.5_05904.1_g00004.1 Sme2.5_05916.1_g00002.1 Sme2.5_05926.1_g00004.1 Sme2.5_05926.1_g00005.1 Sme2.5_05932.1_g00004.1
Sme2.5_05934.1_g00003.1 Sme2.5_05937.1_g00001.1 Sme2.5_05937.1_g00002.1 Sme2.5_05937.1_g00003.1 Sme2.5_05937.1_g00004.1 Sme2.5_05938.1_g00002.1 Sme2.5_05946.1_g00002.1 Sme2.5_05946.1_g00003.1 Sme2.5_05946.1_g00004.1 Sme2.5_05952.1_g00002.1 Sme2.5_05961.1_g00001.1 Sme2.5_05962.1_g00002.1 Sme2.5_05965.1_g00001.1 Sme2.5_05984.1_g00003.1 Sme2.5_05992.1_g00002.1 Sme2.5_06000.1_g00002.1 Sme2.5_06000.1_g00005.1 Sme2.5_06002.1_g00003.1 Sme2.5_06006.1_g00003.1 Sme2.5_06032.1_g00002.1 Sme2.5_06079.1_g00004.1 Sme2.5_06081.1_g00002.1 Sme2.5_06083.1_g00012.1 Sme2.5_06089.1_g00007.1 Sme2.5_06092.1_g00002.1
Sme2.5_06101.1_g00002.1 Sme2.5_06105.1_g00005.1 Sme2.5_06114.1_g00003.1 Sme2.5_06117.1_g00002.1 Sme2.5_06127.1_g00001.1 Sme2.5_06148.1_g00001.1 Sme2.5_06153.1_g00003.1 Sme2.5_06156.1_g00003.1 Sme2.5_06166.1_g00002.1 Sme2.5_06192.1_g00002.1 Sme2.5_06194.1_g00002.1 Sme2.5_06199.1_g00002.1 Sme2.5_06205.1_g00003.1 Sme2.5_06207.1_g00001.1 Sme2.5_06217.1_g00001.1 Sme2.5_06223.1_g00002.1 Sme2.5_06223.1_g00003.1 Sme2.5_06226.1_g00005.1 Sme2.5_06229.1_g00001.1 Sme2.5_06231.1_g00002.1 Sme2.5_06246.1_g00003.1 Sme2.5_06256.1_g00002.1 Sme2.5_06256.1_g00005.1 Sme2.5_06260.1_g00004.1 Sme2.5_06265.1_g00001.1
Sme2.5_06267.1_g00001.1 Sme2.5_06268.1_g00003.1 Sme2.5_06283.1_g00002.1 Sme2.5_06284.1_g00002.1 Sme2.5_06289.1_g00003.1 Sme2.5_06293.1_g00008.1 Sme2.5_06302.1_g00001.1 Sme2.5_06310.1_g00006.1 Sme2.5_06330.1_g00002.1 Sme2.5_06331.1_g00001.1 Sme2.5_06347.1_g00002.1 Sme2.5_06351.1_g00003.1 Sme2.5_06354.1_g00003.1 Sme2.5_06355.1_g00003.1 Sme2.5_06357.1_g00002.1 Sme2.5_06361.1_g00003.1 Sme2.5_06364.1_g00002.1 Sme2.5_06367.1_g00001.1 Sme2.5_06367.1_g00003.1 Sme2.5_06367.1_g00004.1 Sme2.5_06381.1_g00003.1 Sme2.5_06389.1_g00004.1 Sme2.5_06404.1_g00002.1 Sme2.5_06404.1_g00007.1 Sme2.5_06407.1_g00006.1
Sme2.5_06420.1_g00001.1 Sme2.5_06422.1_g00003.1 Sme2.5_06433.1_g00001.1 Sme2.5_06433.1_g00004.1 Sme2.5_06433.1_g00005.1 Sme2.5_06433.1_g00006.1 Sme2.5_06433.1_g00007.1 Sme2.5_06438.1_g00006.1 Sme2.5_06441.1_g00003.1 Sme2.5_06461.1_g00002.1 Sme2.5_06478.1_g00005.1 Sme2.5_06482.1_g00002.1 Sme2.5_06484.1_g00004.1 Sme2.5_06493.1_g00002.1 Sme2.5_06507.1_g00005.1 Sme2.5_06529.1_g00001.1 Sme2.5_06536.1_g00001.1 Sme2.5_06538.1_g00003.1 Sme2.5_06541.1_g00003.1 Sme2.5_06549.1_g00002.1 Sme2.5_06555.1_g00004.1 Sme2.5_06567.1_g00003.1 Sme2.5_06569.1_g00001.1 Sme2.5_06599.1_g00002.1 Sme2.5_06604.1_g00004.1
Sme2.5_06616.1_g00002.1 Sme2.5_06619.1_g00006.1 Sme2.5_06619.1_g00007.1 Sme2.5_06630.1_g00008.1 Sme2.5_06636.1_g00003.1 Sme2.5_06645.1_g00002.1 Sme2.5_06663.1_g00004.1 Sme2.5_06684.1_g00002.1 Sme2.5_06707.1_g00001.1 Sme2.5_06742.1_g00002.1 Sme2.5_06756.1_g00008.1 Sme2.5_06757.1_g00002.1 Sme2.5_06758.1_g00004.1 Sme2.5_06793.1_g00002.1 Sme2.5_06795.1_g00006.1 Sme2.5_06801.1_g00004.1 Sme2.5_06802.1_g00002.1 Sme2.5_06808.1_g00002.1 Sme2.5_06808.1_g00003.1 Sme2.5_06810.1_g00008.1 Sme2.5_06817.1_g00003.1 Sme2.5_06830.1_g00002.1 Sme2.5_06846.1_g00002.1 Sme2.5_06848.1_g00003.1 Sme2.5_06850.1_g00001.1
Sme2.5_06855.1_g00002.1 Sme2.5_06860.1_g00003.1 Sme2.5_06863.1_g00001.1 Sme2.5_06874.1_g00005.1 Sme2.5_06876.1_g00004.1 Sme2.5_06900.1_g00002.1 Sme2.5_06903.1_g00001.1 Sme2.5_06927.1_g00002.1 Sme2.5_06927.1_g00006.1 Sme2.5_06929.1_g00001.1 Sme2.5_06930.1_g00001.1 Sme2.5_06931.1_g00003.1 Sme2.5_06933.1_g00001.1 Sme2.5_06951.1_g00004.1 Sme2.5_06958.1_g00002.1 Sme2.5_06965.1_g00002.1 Sme2.5_06968.1_g00003.1 Sme2.5_06968.1_g00004.1 Sme2.5_06996.1_g00005.1 Sme2.5_07009.1_g00001.1 Sme2.5_07009.1_g00002.1 Sme2.5_07009.1_g00003.1 Sme2.5_07009.1_g00004.1 Sme2.5_07009.1_g00005.1 Sme2.5_07009.1_g00006.1
Sme2.5_07009.1_g00007.1 Sme2.5_07009.1_g00008.1 Sme2.5_07014.1_g00005.1 Sme2.5_07018.1_g00011.1 Sme2.5_07022.1_g00004.1 Sme2.5_07030.1_g00001.1 Sme2.5_07041.1_g00002.1 Sme2.5_07055.1_g00014.1 Sme2.5_07057.1_g00001.1 Sme2.5_07057.1_g00002.1 Sme2.5_07057.1_g00003.1 Sme2.5_07057.1_g00004.1 Sme2.5_07057.1_g00006.1 Sme2.5_07083.1_g00001.1 Sme2.5_07085.1_g00003.1 Sme2.5_07086.1_g00003.1 Sme2.5_07087.1_g00003.1 Sme2.5_07090.1_g00002.1 Sme2.5_07100.1_g00001.1 Sme2.5_07100.1_g00004.1 Sme2.5_07100.1_g00005.1 Sme2.5_07106.1_g00003.1 Sme2.5_07116.1_g00001.1 Sme2.5_07117.1_g00003.1 Sme2.5_07136.1_g00002.1
Sme2.5_07139.1_g00001.1 Sme2.5_07162.1_g00002.1 Sme2.5_07170.1_g00001.1 Sme2.5_07209.1_g00001.1 Sme2.5_07219.1_g00001.1 Sme2.5_07226.1_g00001.1 Sme2.5_07231.1_g00001.1 Sme2.5_07233.1_g00004.1 Sme2.5_07235.1_g00003.1 Sme2.5_07242.1_g00001.1 Sme2.5_07243.1_g00003.1 Sme2.5_07252.1_g00001.1 Sme2.5_07256.1_g00001.1 Sme2.5_07259.1_g00004.1 Sme2.5_07267.1_g00006.1 Sme2.5_07282.1_g00005.1 Sme2.5_07284.1_g00007.1 Sme2.5_07288.1_g00003.1 Sme2.5_07296.1_g00002.1 Sme2.5_07309.1_g00005.1 Sme2.5_07320.1_g00003.1 Sme2.5_07326.1_g00001.1 Sme2.5_07327.1_g00001.1 Sme2.5_07343.1_g00002.1 Sme2.5_07345.1_g00004.1
Sme2.5_07350.1_g00001.1 Sme2.5_07354.1_g00002.1 Sme2.5_07370.1_g00002.1 Sme2.5_07385.1_g00003.1 Sme2.5_07387.1_g00001.1 Sme2.5_07405.1_g00001.1 Sme2.5_07408.1_g00003.1 Sme2.5_07427.1_g00002.1 Sme2.5_07427.1_g00004.1 Sme2.5_07433.1_g00001.1 Sme2.5_07460.1_g00002.1 Sme2.5_07478.1_g00003.1 Sme2.5_07484.1_g00003.1 Sme2.5_07511.1_g00003.1 Sme2.5_07544.1_g00003.1 Sme2.5_07552.1_g00002.1 Sme2.5_07559.1_g00001.1 Sme2.5_07561.1_g00003.1 Sme2.5_07580.1_g00002.1 Sme2.5_07581.1_g00001.1 Sme2.5_07592.1_g00004.1 Sme2.5_07595.1_g00002.1 Sme2.5_07608.1_g00002.1 Sme2.5_07614.1_g00011.1 Sme2.5_07643.1_g00003.1
Sme2.5_07657.1_g00001.1 Sme2.5_07658.1_g00001.1 Sme2.5_07661.1_g00004.1 Sme2.5_07668.1_g00002.1 Sme2.5_07677.1_g00001.1 Sme2.5_07677.1_g00002.1 Sme2.5_07677.1_g00005.1 Sme2.5_07677.1_g00006.1 Sme2.5_07677.1_g00007.1 Sme2.5_07677.1_g00008.1 Sme2.5_07695.1_g00002.1 Sme2.5_07695.1_g00003.1 Sme2.5_07696.1_g00001.1 Sme2.5_07709.1_g00004.1 Sme2.5_07712.1_g00002.1 Sme2.5_07744.1_g00001.1 Sme2.5_07748.1_g00001.1 Sme2.5_07751.1_g00002.1 Sme2.5_07799.1_g00001.1 Sme2.5_07802.1_g00001.1 Sme2.5_07813.1_g00003.1 Sme2.5_07834.1_g00002.1 Sme2.5_07846.1_g00001.1 Sme2.5_07854.1_g00001.1 Sme2.5_07854.1_g00002.1
Sme2.5_07869.1_g00004.1 Sme2.5_07870.1_g00006.1 Sme2.5_07882.1_g00003.1 Sme2.5_07913.1_g00002.1 Sme2.5_07914.1_g00002.1 Sme2.5_07916.1_g00004.1 Sme2.5_07923.1_g00002.1 Sme2.5_07925.1_g00004.1 Sme2.5_07929.1_g00003.1 Sme2.5_07939.1_g00001.1 Sme2.5_07939.1_g00002.1 Sme2.5_07939.1_g00003.1 Sme2.5_07939.1_g00004.1 Sme2.5_07939.1_g00005.1 Sme2.5_07952.1_g00003.1 Sme2.5_07959.1_g00001.1 Sme2.5_07973.1_g00002.1 Sme2.5_07984.1_g00003.1 Sme2.5_08022.1_g00003.1 Sme2.5_08027.1_g00002.1 Sme2.5_08029.1_g00007.1 Sme2.5_08030.1_g00003.1 Sme2.5_08046.1_g00002.1 Sme2.5_08048.1_g00002.1 Sme2.5_08058.1_g00002.1
